Organism: Solanum tuberosum
Source: MapMan bin assignment (Mercator4 v7, UniTato)

Genes assigned to this bin (1):
- Soltu.DM.01G038810

MapMan bin: Phytohormone action > auxin > transport > auxin influx > regulatory protein *(AXR4)
Identifier: 10.2.4.2.2
Parent bin: Phytohormone action > auxin > transport > auxin influx
